Organism: Solanum melongena
Source: PlantRegMap (part 2 of 3)
Method: promoter scan with the factor's binding motif, no further support

Genes with the motif in their promoter, continued:
Sme2.5_10021.1_g00002.1, Sme2.5_14690.1_g00001.1, Sme2.5_09332.1_g00001.1, Sme2.5_14414.1_g00002.1, Sme2.5_00432.1_g00003.1, Sme2.5_00777.1_g00005.1, Sme2.5_00982.1_g00001.1, Sme2.5_05568.1_g00004.1, Sme2.5_05631.1_g00001.1, Sme2.5_00678.1_g00014.1, Sme2.5_00011.1_g00009.1, Sme2.5_02590.1_g00008.1, Sme2.5_08136.1_g00006.1, Sme2.5_01022.1_g00012.1, Sme2.5_03845.1_g00002.1, Sme2.5_22696.1_g00001.1, Sme2.5_01094.1_g00011.1, Sme2.5_02030.1_g00009.1, Sme2.5_02517.1_g00008.1, Sme2.5_05220.1_g00004.1, Sme2.5_02833.1_g00008.1, Sme2.5_01111.1_g00003.1, Sme2.5_00111.1_g00009.1, Sme2.5_03554.1_g00005.1, Sme2.5_13107.1_g00001.1,
Sme2.5_01860.1_g00002.1, Sme2.5_25169.1_g00001.1, Sme2.5_04287.1_g00007.1, Sme2.5_10060.1_g00003.1, Sme2.5_04562.1_g00004.1, Sme2.5_01904.1_g00009.1, Sme2.5_02777.1_g00004.1, Sme2.5_03948.1_g00001.1, Sme2.5_00004.1_g00008.1, Sme2.5_00398.1_g00011.1, Sme2.5_00228.1_g00010.1, Sme2.5_02178.1_g00002.1, Sme2.5_03944.1_g00007.1, Sme2.5_01160.1_g00005.1, Sme2.5_01329.1_g00004.1, Sme2.5_01798.1_g00007.1, Sme2.5_04921.1_g00003.1, Sme2.5_04546.1_g00003.1, Sme2.5_00059.1_g00021.1, Sme2.5_10786.1_g00002.1, Sme2.5_03577.1_g00001.1, Sme2.5_00359.1_g00014.1, Sme2.5_00213.1_g00020.1, Sme2.5_00445.1_g00012.1, Sme2.5_10100.1_g00003.1,
Sme2.5_12075.1_g00002.1, Sme2.5_00533.1_g00006.1, Sme2.5_02946.1_g00002.1, Sme2.5_06690.1_g00003.1, Sme2.5_02081.1_g00003.1, Sme2.5_07274.1_g00001.1, Sme2.5_10113.1_g00003.1, Sme2.5_01740.1_g00003.1, Sme2.5_00059.1_g00016.1, Sme2.5_05920.1_g00001.1, Sme2.5_02753.1_g00007.1, Sme2.5_02141.1_g00003.1, Sme2.5_18618.1_g00001.1, Sme2.5_07369.1_g00001.1, Sme2.5_02304.1_g00006.1, Sme2.5_01901.1_g00004.1, Sme2.5_00235.1_g00004.1, Sme2.5_00816.1_g00002.1, Sme2.5_27596.1_g00001.1, Sme2.5_00932.1_g00011.1, Sme2.5_07543.1_g00002.1, Sme2.5_22466.1_g00003.1, Sme2.5_16535.1_g00001.1, Sme2.5_03847.1_g00008.1, Sme2.5_02000.1_g00003.1,
Sme2.5_02734.1_g00001.1, Sme2.5_07979.1_g00001.1, Sme2.5_04328.1_g00002.1, Sme2.5_06326.1_g00002.1, Sme2.5_00693.1_g00003.1, Sme2.5_02141.1_g00002.1, Sme2.5_01673.1_g00008.1, Sme2.5_23631.1_g00002.1, Sme2.5_04854.1_g00005.1, Sme2.5_03151.1_g00001.1, Sme2.5_01598.1_g00001.1, Sme2.5_13703.1_g00001.1, Sme2.5_12821.1_g00001.1, Sme2.5_06770.1_g00002.1, Sme2.5_08962.1_g00002.1, Sme2.5_11196.1_g00001.1, Sme2.5_07838.1_g00003.1, Sme2.5_07021.1_g00001.1, Sme2.5_00047.1_g00019.1, Sme2.5_13809.1_g00001.1, Sme2.5_01031.1_g00007.1, Sme2.5_01535.1_g00012.1, Sme2.5_04873.1_g00001.1, Sme2.5_09362.1_g00001.1, Sme2.5_09334.1_g00003.1,
Sme2.5_08345.1_g00001.1, Sme2.5_00082.1_g00004.1, Sme2.5_08039.1_g00002.1, Sme2.5_08376.1_g00003.1, Sme2.5_00027.1_g00001.1, Sme2.5_08283.1_g00001.1, Sme2.5_02665.1_g00004.1, Sme2.5_09624.1_g00002.1, Sme2.5_06349.1_g00002.1, Sme2.5_11879.1_g00001.1, Sme2.5_00344.1_g00005.1, Sme2.5_00486.1_g00001.1, Sme2.5_03124.1_g00005.1, Sme2.5_03564.1_g00006.1, Sme2.5_13382.1_g00003.1, Sme2.5_14226.1_g00002.1, Sme2.5_23640.1_g00001.1, Sme2.5_01089.1_g00008.1, Sme2.5_13564.1_g00001.1, Sme2.5_02326.1_g00002.1, Sme2.5_05369.1_g00003.1, Sme2.5_00048.1_g00026.1, Sme2.5_03121.1_g00004.1, Sme2.5_01146.1_g00004.1, Sme2.5_01024.1_g00006.1,
Sme2.5_13185.1_g00003.1, Sme2.5_04831.1_g00006.1, Sme2.5_00523.1_g00009.1, Sme2.5_02495.1_g00006.1, Sme2.5_00346.1_g00007.1, Sme2.5_12462.1_g00002.1, Sme2.5_02806.1_g00001.1, Sme2.5_04198.1_g00005.1, Sme2.5_04651.1_g00004.1, Sme2.5_06463.1_g00001.1, Sme2.5_02229.1_g00013.1, Sme2.5_00036.1_g00026.1, Sme2.5_00946.1_g00007.1, Sme2.5_03708.1_g00006.1, Sme2.5_03856.1_g00002.1, Sme2.5_02012.1_g00005.1, Sme2.5_18862.1_g00001.1, Sme2.5_09578.1_g00002.1, Sme2.5_02817.1_g00001.1, Sme2.5_06240.1_g00005.1, Sme2.5_05199.1_g00001.1, Sme2.5_00652.1_g00011.1, Sme2.5_08588.1_g00002.1, Sme2.5_01609.1_g00004.1, Sme2.5_30846.1_g00001.1,
Sme2.5_06973.1_g00001.1, Sme2.5_02453.1_g00003.1, Sme2.5_07109.1_g00003.1, Sme2.5_00065.1_g00003.1, Sme2.5_00868.1_g00009.1, Sme2.5_05426.1_g00003.1, Sme2.5_04770.1_g00003.1, Sme2.5_01441.1_g00021.1, Sme2.5_00505.1_g00008.1, Sme2.5_00249.1_g00022.1, Sme2.5_26540.1_g00002.1, Sme2.5_05749.1_g00003.1, Sme2.5_00205.1_g00008.1, Sme2.5_00607.1_g00006.1, Sme2.5_25173.1_g00001.1, Sme2.5_03679.1_g00004.1, Sme2.5_00031.1_g00002.1, Sme2.5_16601.1_g00002.1, Sme2.5_01981.1_g00013.1, Sme2.5_01984.1_g00004.1, Sme2.5_07489.1_g00003.1, Sme2.5_01102.1_g00001.1, Sme2.5_00113.1_g00021.1, Sme2.5_12592.1_g00001.1, Sme2.5_00113.1_g00007.1,
Sme2.5_01740.1_g00005.1, Sme2.5_01328.1_g00009.1, Sme2.5_01233.1_g00013.1, Sme2.5_04070.1_g00005.1, Sme2.5_14953.1_g00001.1, Sme2.5_00363.1_g00011.1, Sme2.5_01641.1_g00014.1, Sme2.5_09641.1_g00003.1, Sme2.5_01124.1_g00001.1, Sme2.5_01817.1_g00010.1, Sme2.5_08430.1_g00004.1, Sme2.5_00792.1_g00009.1, Sme2.5_03611.1_g00002.1, Sme2.5_01606.1_g00005.1, Sme2.5_03252.1_g00010.1, Sme2.5_04978.1_g00005.1, Sme2.5_00773.1_g00007.1, Sme2.5_00457.1_g00004.1, Sme2.5_00308.1_g00012.1, Sme2.5_02130.1_g00008.1, Sme2.5_07214.1_g00003.1, Sme2.5_09090.1_g00003.1, Sme2.5_12149.1_g00001.1, Sme2.5_00427.1_g00015.1, Sme2.5_16315.1_g00001.1,
Sme2.5_06493.1_g00003.1, Sme2.5_00384.1_g00011.1, Sme2.5_05022.1_g00004.1, Sme2.5_01811.1_g00011.1, Sme2.5_04862.1_g00005.1, Sme2.5_04653.1_g00001.1, Sme2.5_03989.1_g00002.1, Sme2.5_02680.1_g00007.1, Sme2.5_09979.1_g00005.1, Sme2.5_05532.1_g00001.1, Sme2.5_07123.1_g00004.1, Sme2.5_00561.1_g00004.1, Sme2.5_01230.1_g00005.1, Sme2.5_01019.1_g00001.1, Sme2.5_06475.1_g00002.1, Sme2.5_03357.1_g00010.1, Sme2.5_08959.1_g00001.1, Sme2.5_00763.1_g00007.1, Sme2.5_01580.1_g00002.1, Sme2.5_11308.1_g00001.1, Sme2.5_06898.1_g00005.1, Sme2.5_03033.1_g00006.1, Sme2.5_10662.1_g00002.1, Sme2.5_01240.1_g00004.1, Sme2.5_02583.1_g00007.1,
Sme2.5_00260.1_g00011.1, Sme2.5_09838.1_g00003.1, Sme2.5_00415.1_g00009.1, Sme2.5_14095.1_g00003.1, Sme2.5_02042.1_g00009.1, Sme2.5_20608.1_g00001.1, Sme2.5_01744.1_g00004.1, Sme2.5_04293.1_g00001.1, Sme2.5_01318.1_g00002.1, Sme2.5_05990.1_g00003.1, Sme2.5_16419.1_g00001.1, Sme2.5_13383.1_g00002.1, Sme2.5_01052.1_g00004.1, Sme2.5_09867.1_g00002.1, Sme2.5_06805.1_g00003.1, Sme2.5_01613.1_g00001.1, Sme2.5_14738.1_g00002.1, Sme2.5_09235.1_g00002.1, Sme2.5_11032.1_g00002.1, Sme2.5_05832.1_g00001.1, Sme2.5_02661.1_g00002.1, Sme2.5_00364.1_g00005.1, Sme2.5_09083.1_g00003.1, Sme2.5_02851.1_g00004.1, Sme2.5_02656.1_g00003.1,
Sme2.5_03369.1_g00002.1, Sme2.5_02090.1_g00008.1, Sme2.5_00101.1_g00011.1, Sme2.5_00493.1_g00003.1, Sme2.5_01026.1_g00010.1, Sme2.5_03666.1_g00002.1, Sme2.5_04857.1_g00005.1, Sme2.5_11298.1_g00003.1, Sme2.5_18216.1_g00001.1, Sme2.5_18039.1_g00001.1, Sme2.5_07023.1_g00001.1, Sme2.5_00257.1_g00005.1, Sme2.5_00351.1_g00006.1, Sme2.5_16780.1_g00001.1, Sme2.5_00888.1_g00001.1, Sme2.5_02609.1_g00002.1, Sme2.5_01984.1_g00002.1, Sme2.5_00797.1_g00004.1, Sme2.5_00423.1_g00017.1, Sme2.5_01929.1_g00007.1, Sme2.5_04495.1_g00003.1, Sme2.5_01724.1_g00003.1, Sme2.5_05303.1_g00005.1, Sme2.5_00813.1_g00001.1, Sme2.5_00709.1_g00016.1,
Sme2.5_01340.1_g00006.1, Sme2.5_08439.1_g00002.1, Sme2.5_08387.1_g00002.1, Sme2.5_01200.1_g00007.1, Sme2.5_00992.1_g00015.1, Sme2.5_11219.1_g00002.1, Sme2.5_00613.1_g00003.1, Sme2.5_00081.1_g00022.1, Sme2.5_01216.1_g00017.1, Sme2.5_17720.1_g00001.1, Sme2.5_07582.1_g00002.1, Sme2.5_00144.1_g00002.1, Sme2.5_02674.1_g00004.1, Sme2.5_00366.1_g00011.1, Sme2.5_20093.1_g00001.1, Sme2.5_00166.1_g00031.1, Sme2.5_01302.1_g00008.1, Sme2.5_01626.1_g00001.1, Sme2.5_07763.1_g00002.1, Sme2.5_08654.1_g00002.1, Sme2.5_01077.1_g00010.1, Sme2.5_02902.1_g00002.1, Sme2.5_09299.1_g00003.1, Sme2.5_04300.1_g00007.1, Sme2.5_00475.1_g00013.1,
Sme2.5_08344.1_g00005.1, Sme2.5_18207.1_g00001.1, Sme2.5_10403.1_g00002.1, Sme2.5_02547.1_g00002.1, Sme2.5_02314.1_g00006.1, Sme2.5_02934.1_g00006.1, Sme2.5_08687.1_g00001.1, Sme2.5_01910.1_g00008.1, Sme2.5_01595.1_g00001.1, Sme2.5_05672.1_g00004.1, Sme2.5_00152.1_g00012.1, Sme2.5_01155.1_g00003.1, Sme2.5_01859.1_g00002.1, Sme2.5_02547.1_g00003.1, Sme2.5_20731.1_g00001.1, Sme2.5_12780.1_g00001.1, Sme2.5_09544.1_g00002.1, Sme2.5_10895.1_g00001.1, Sme2.5_00062.1_g00003.1, Sme2.5_10835.1_g00001.1, Sme2.5_05542.1_g00001.1, Sme2.5_30298.1_g00001.1, Sme2.5_00370.1_g00022.1, Sme2.5_05096.1_g00002.1, Sme2.5_14239.1_g00002.1,
Sme2.5_06194.1_g00005.1, Sme2.5_00608.1_g00013.1, Sme2.5_00416.1_g00008.1, Sme2.5_03347.1_g00008.1, Sme2.5_00044.1_g00028.1, Sme2.5_03128.1_g00002.1, Sme2.5_17733.1_g00001.1, Sme2.5_04210.1_g00003.1, Sme2.5_06211.1_g00003.1, Sme2.5_09787.1_g00001.1, Sme2.5_00014.1_g00035.1, Sme2.5_09438.1_g00002.1, Sme2.5_01125.1_g00004.1, Sme2.5_07104.1_g00001.1, Sme2.5_00046.1_g00021.1, Sme2.5_14024.1_g00002.1, Sme2.5_00573.1_g00007.1, Sme2.5_02829.1_g00003.1, Sme2.5_05444.1_g00002.1, Sme2.5_01569.1_g00004.1, Sme2.5_01195.1_g00002.1, Sme2.5_02713.1_g00013.1, Sme2.5_03442.1_g00004.1, Sme2.5_01674.1_g00008.1, Sme2.5_12604.1_g00002.1,
Sme2.5_01055.1_g00003.1, Sme2.5_02981.1_g00004.1, Sme2.5_13677.1_g00001.1, Sme2.5_05376.1_g00010.1, Sme2.5_00519.1_g00010.1, Sme2.5_00997.1_g00012.1, Sme2.5_04573.1_g00002.1, Sme2.5_01730.1_g00019.1, Sme2.5_16343.1_g00001.1, Sme2.5_01438.1_g00008.1, Sme2.5_12562.1_g00001.1, Sme2.5_29074.1_g00001.1, Sme2.5_03166.1_g00003.1, Sme2.5_02209.1_g00004.1, Sme2.5_04081.1_g00005.1, Sme2.5_00161.1_g00024.1, Sme2.5_06625.1_g00002.1, Sme2.5_03270.1_g00005.1, Sme2.5_00016.1_g00017.1, Sme2.5_07140.1_g00003.1, Sme2.5_01098.1_g00002.1, Sme2.5_07213.1_g00002.1, Sme2.5_06220.1_g00001.1, Sme2.5_13946.1_g00001.1, Sme2.5_06901.1_g00003.1,
Sme2.5_04788.1_g00002.1, Sme2.5_00086.1_g00014.1, Sme2.5_09252.1_g00003.1, Sme2.5_00313.1_g00003.1, Sme2.5_05939.1_g00003.1, Sme2.5_03110.1_g00017.1, Sme2.5_00574.1_g00003.1, Sme2.5_10680.1_g00001.1, Sme2.5_05265.1_g00007.1, Sme2.5_02077.1_g00007.1, Sme2.5_01592.1_g00009.1, Sme2.5_21006.1_g00001.1, Sme2.5_01430.1_g00010.1, Sme2.5_03248.1_g00003.1, Sme2.5_00329.1_g00009.1, Sme2.5_04014.1_g00001.1, Sme2.5_00303.1_g00010.1, Sme2.5_04629.1_g00002.1, Sme2.5_08855.1_g00001.1, Sme2.5_05376.1_g00003.1, Sme2.5_02730.1_g00009.1, Sme2.5_05888.1_g00005.1, Sme2.5_01799.1_g00004.1, Sme2.5_03708.1_g00005.1, Sme2.5_04570.1_g00002.1,
Sme2.5_05326.1_g00006.1, Sme2.5_00632.1_g00001.1, Sme2.5_01189.1_g00008.1, Sme2.5_05106.1_g00005.1, Sme2.5_15457.1_g00001.1, Sme2.5_08212.1_g00002.1, Sme2.5_00127.1_g00026.1, Sme2.5_03605.1_g00002.1, Sme2.5_12398.1_g00001.1, Sme2.5_02557.1_g00003.1, Sme2.5_12180.1_g00005.1, Sme2.5_01984.1_g00016.1, Sme2.5_00561.1_g00011.1, Sme2.5_03985.1_g00002.1, Sme2.5_11269.1_g00001.1, Sme2.5_03078.1_g00003.1, Sme2.5_00140.1_g00009.1, Sme2.5_00284.1_g00001.1, Sme2.5_03934.1_g00001.1, Sme2.5_04655.1_g00008.1, Sme2.5_00429.1_g00014.1, Sme2.5_00015.1_g00023.1, Sme2.5_01306.1_g00016.1, Sme2.5_01976.1_g00006.1, Sme2.5_00321.1_g00020.1,
Sme2.5_00448.1_g00010.1, Sme2.5_11882.1_g00003.1, Sme2.5_03036.1_g00009.1, Sme2.5_04372.1_g00002.1, Sme2.5_03146.1_g00004.1, Sme2.5_11653.1_g00002.1, Sme2.5_00829.1_g00013.1, Sme2.5_02057.1_g00007.1, Sme2.5_00699.1_g00011.1, Sme2.5_00775.1_g00003.1, Sme2.5_04171.1_g00003.1, Sme2.5_00945.1_g00008.1, Sme2.5_04682.1_g00003.1, Sme2.5_02743.1_g00009.1, Sme2.5_10490.1_g00002.1, Sme2.5_07860.1_g00002.1, Sme2.5_03163.1_g00003.1, Sme2.5_08267.1_g00002.1, Sme2.5_13862.1_g00002.1, Sme2.5_00942.1_g00003.1, Sme2.5_05814.1_g00002.1, Sme2.5_08895.1_g00002.1, Sme2.5_00630.1_g00003.1, Sme2.5_03521.1_g00001.1, Sme2.5_06130.1_g00002.1,
Sme2.5_11834.1_g00001.1, Sme2.5_04380.1_g00004.1, Sme2.5_04457.1_g00002.1, Sme2.5_09881.1_g00001.1, Sme2.5_06364.1_g00004.1, Sme2.5_00623.1_g00008.1, Sme2.5_14009.1_g00002.1, Sme2.5_00288.1_g00007.1, Sme2.5_24780.1_g00001.1, Sme2.5_06985.1_g00002.1, Sme2.5_00103.1_g00022.1, Sme2.5_00046.1_g00016.1, Sme2.5_00126.1_g00008.1, Sme2.5_01290.1_g00012.1, Sme2.5_05561.1_g00002.1, Sme2.5_00469.1_g00020.1, Sme2.5_01618.1_g00010.1, Sme2.5_00708.1_g00005.1, Sme2.5_15291.1_g00002.1, Sme2.5_00973.1_g00006.1, Sme2.5_01365.1_g00007.1, Sme2.5_09856.1_g00001.1, Sme2.5_07504.1_g00001.1, Sme2.5_10751.1_g00001.1, Sme2.5_04518.1_g00004.1,
Sme2.5_04821.1_g00002.1, Sme2.5_00184.1_g00006.1, Sme2.5_03022.1_g00003.1, Sme2.5_08805.1_g00001.1, Sme2.5_03109.1_g00003.1, Sme2.5_05438.1_g00005.1, Sme2.5_00915.1_g00001.1, Sme2.5_01535.1_g00013.1, Sme2.5_09087.1_g00001.1, Sme2.5_02557.1_g00004.1, Sme2.5_07655.1_g00002.1, Sme2.5_00390.1_g00008.1, Sme2.5_00924.1_g00004.1, Sme2.5_03950.1_g00005.1, Sme2.5_08297.1_g00002.1, Sme2.5_01529.1_g00005.1, Sme2.5_08324.1_g00003.1, Sme2.5_07579.1_g00005.1, Sme2.5_10451.1_g00002.1, Sme2.5_03935.1_g00003.1, Sme2.5_02517.1_g00003.1, Sme2.5_00226.1_g00009.1, Sme2.5_08788.1_g00001.1, Sme2.5_07171.1_g00007.1, Sme2.5_03946.1_g00006.1,
Sme2.5_10607.1_g00004.1, Sme2.5_05824.1_g00005.1, Sme2.5_09141.1_g00002.1, Sme2.5_00870.1_g00005.1, Sme2.5_00662.1_g00007.1, Sme2.5_02915.1_g00009.1, Sme2.5_09874.1_g00001.1, Sme2.5_04076.1_g00004.1, Sme2.5_00560.1_g00009.1, Sme2.5_10826.1_g00002.1, Sme2.5_00256.1_g00003.1, Sme2.5_10406.1_g00001.1, Sme2.5_01879.1_g00008.1, Sme2.5_00433.1_g00009.1, Sme2.5_00696.1_g00006.1, Sme2.5_02962.1_g00004.1, Sme2.5_23991.1_g00001.1, Sme2.5_13807.1_g00001.1, Sme2.5_00676.1_g00010.1, Sme2.5_04414.1_g00005.1, Sme2.5_13748.1_g00001.1, Sme2.5_08774.1_g00001.1, Sme2.5_04518.1_g00003.1, Sme2.5_00733.1_g00005.1, Sme2.5_03249.1_g00001.1,
Sme2.5_00829.1_g00007.1, Sme2.5_09662.1_g00005.1, Sme2.5_08099.1_g00002.1, Sme2.5_08669.1_g00001.1, Sme2.5_00591.1_g00008.1, Sme2.5_00786.1_g00004.1, Sme2.5_01343.1_g00007.1, Sme2.5_00214.1_g00003.1, Sme2.5_07469.1_g00002.1, Sme2.5_01623.1_g00005.1, Sme2.5_07171.1_g00001.1, Sme2.5_00017.1_g00046.1, Sme2.5_09645.1_g00001.1, Sme2.5_01263.1_g00006.1, Sme2.5_00250.1_g00002.1, Sme2.5_04520.1_g00002.1, Sme2.5_00398.1_g00013.1, Sme2.5_00719.1_g00007.1, Sme2.5_04906.1_g00002.1, Sme2.5_08920.1_g00004.1, Sme2.5_08220.1_g00002.1, Sme2.5_15346.1_g00001.1, Sme2.5_06053.1_g00001.1, Sme2.5_09160.1_g00001.1, Sme2.5_01849.1_g00004.1,
Sme2.5_14571.1_g00001.1, Sme2.5_08012.1_g00002.1, Sme2.5_03219.1_g00003.1, Sme2.5_00570.1_g00008.1, Sme2.5_01464.1_g00008.1, Sme2.5_00040.1_g00021.1, Sme2.5_03308.1_g00011.1, Sme2.5_00027.1_g00027.1, Sme2.5_08106.1_g00007.1, Sme2.5_02087.1_g00007.1, Sme2.5_10451.1_g00003.1, Sme2.5_00197.1_g00004.1, Sme2.5_00107.1_g00016.1, Sme2.5_01937.1_g00007.1, Sme2.5_12843.1_g00002.1, Sme2.5_18675.1_g00001.1, Sme2.5_09877.1_g00003.1, Sme2.5_00168.1_g00003.1, Sme2.5_01317.1_g00008.1, Sme2.5_10961.1_g00002.1, Sme2.5_01196.1_g00001.1, Sme2.5_00531.1_g00013.1, Sme2.5_00626.1_g00005.1, Sme2.5_16547.1_g00001.1, Sme2.5_14511.1_g00002.1,
Sme2.5_04121.1_g00004.1, Sme2.5_09037.1_g00001.1, Sme2.5_11698.1_g00001.1, Sme2.5_15036.1_g00001.1, Sme2.5_00226.1_g00011.1, Sme2.5_02112.1_g00006.1, Sme2.5_28339.1_g00001.1, Sme2.5_04123.1_g00003.1, Sme2.5_05213.1_g00003.1, Sme2.5_06849.1_g00001.1, Sme2.5_03502.1_g00010.1, Sme2.5_05368.1_g00004.1, Sme2.5_01635.1_g00011.1, Sme2.5_05561.1_g00003.1, Sme2.5_04508.1_g00003.1, Sme2.5_02382.1_g00002.1, Sme2.5_00579.1_g00003.1, Sme2.5_14468.1_g00001.1, Sme2.5_05465.1_g00006.1, Sme2.5_02847.1_g00001.1, Sme2.5_09447.1_g00002.1, Sme2.5_07639.1_g00001.1, Sme2.5_05183.1_g00003.1, Sme2.5_05906.1_g00001.1, Sme2.5_02113.1_g00005.1,
Sme2.5_14627.1_g00002.1, Sme2.5_05755.1_g00002.1, Sme2.5_01084.1_g00005.1, Sme2.5_03281.1_g00008.1, Sme2.5_00896.1_g00010.1, Sme2.5_13616.1_g00001.1, Sme2.5_01341.1_g00014.1, Sme2.5_03623.1_g00003.1, Sme2.5_00650.1_g00009.1, Sme2.5_00366.1_g00014.1, Sme2.5_05143.1_g00004.1, Sme2.5_01944.1_g00001.1, Sme2.5_00080.1_g00003.1, Sme2.5_00291.1_g00016.1, Sme2.5_04279.1_g00003.1, Sme2.5_05865.1_g00002.1, Sme2.5_02907.1_g00009.1, Sme2.5_00771.1_g00003.1, Sme2.5_00028.1_g00023.1, Sme2.5_04977.1_g00002.1, Sme2.5_10928.1_g00003.1, Sme2.5_03768.1_g00002.1, Sme2.5_01091.1_g00006.1, Sme2.5_00311.1_g00017.1, Sme2.5_07164.1_g00002.1,
Sme2.5_08616.1_g00003.1, Sme2.5_08149.1_g00005.1, Sme2.5_06583.1_g00004.1, Sme2.5_17723.1_g00001.1, Sme2.5_00057.1_g00013.1, Sme2.5_00195.1_g00017.1, Sme2.5_05721.1_g00010.1, Sme2.5_01478.1_g00003.1, Sme2.5_00188.1_g00023.1, Sme2.5_00018.1_g00014.1, Sme2.5_00145.1_g00004.1, Sme2.5_02386.1_g00006.1, Sme2.5_00877.1_g00009.1, Sme2.5_08555.1_g00002.1, Sme2.5_04498.1_g00003.1, Sme2.5_00804.1_g00016.1, Sme2.5_02788.1_g00002.1, Sme2.5_01439.1_g00003.1, Sme2.5_03002.1_g00001.1, Sme2.5_07979.1_g00002.1, Sme2.5_02251.1_g00011.1, Sme2.5_16665.1_g00001.1, Sme2.5_00158.1_g00013.1, Sme2.5_07123.1_g00002.1, Sme2.5_02097.1_g00001.1,
Sme2.5_00193.1_g00004.1, Sme2.5_01205.1_g00002.1, Sme2.5_09638.1_g00002.1, Sme2.5_10367.1_g00003.1, Sme2.5_03823.1_g00004.1, Sme2.5_07741.1_g00004.1, Sme2.5_06130.1_g00001.1, Sme2.5_00415.1_g00010.1, Sme2.5_00029.1_g00031.1, Sme2.5_00890.1_g00006.1, Sme2.5_00146.1_g00012.1, Sme2.5_09738.1_g00001.1, Sme2.5_00588.1_g00011.1, Sme2.5_08458.1_g00003.1, Sme2.5_14582.1_g00001.1, Sme2.5_13053.1_g00001.1, Sme2.5_01012.1_g00006.1, Sme2.5_08631.1_g00002.1, Sme2.5_01200.1_g00008.1, Sme2.5_06113.1_g00002.1, Sme2.5_17340.1_g00001.1, Sme2.5_04709.1_g00009.1, Sme2.5_10649.1_g00003.1, Sme2.5_14909.1_g00001.1, Sme2.5_03337.1_g00005.1,
Sme2.5_10151.1_g00004.1, Sme2.5_10814.1_g00001.1, Sme2.5_03281.1_g00006.1, Sme2.5_03006.1_g00002.1, Sme2.5_04523.1_g00001.1, Sme2.5_04749.1_g00004.1, Sme2.5_00370.1_g00018.1, Sme2.5_00586.1_g00009.1, Sme2.5_04623.1_g00005.1, Sme2.5_04213.1_g00002.1, Sme2.5_03064.1_g00006.1, Sme2.5_06996.1_g00001.1, Sme2.5_00495.1_g00005.1, Sme2.5_00938.1_g00002.1, Sme2.5_18829.1_g00003.1, Sme2.5_06106.1_g00003.1, Sme2.5_02636.1_g00001.1, Sme2.5_06824.1_g00002.1, Sme2.5_05734.1_g00004.1, Sme2.5_03267.1_g00001.1, Sme2.5_00223.1_g00014.1, Sme2.5_05629.1_g00003.1, Sme2.5_02472.1_g00004.1, Sme2.5_01610.1_g00012.1, Sme2.5_11439.1_g00003.1,
Sme2.5_00054.1_g00002.1, Sme2.5_18066.1_g00001.1, Sme2.5_04647.1_g00004.1, Sme2.5_14420.1_g00003.1, Sme2.5_12699.1_g00003.1, Sme2.5_14025.1_g00001.1, Sme2.5_02707.1_g00002.1, Sme2.5_17241.1_g00001.1, Sme2.5_08835.1_g00004.1, Sme2.5_06464.1_g00003.1, Sme2.5_09365.1_g00002.1, Sme2.5_12354.1_g00003.1, Sme2.5_01868.1_g00007.1, Sme2.5_00415.1_g00005.1, Sme2.5_00638.1_g00009.1, Sme2.5_00830.1_g00014.1, Sme2.5_18444.1_g00001.1, Sme2.5_01283.1_g00003.1, Sme2.5_00903.1_g00010.1, Sme2.5_00077.1_g00003.1, Sme2.5_12124.1_g00001.1, Sme2.5_02666.1_g00006.1, Sme2.5_02692.1_g00004.1, Sme2.5_02648.1_g00002.1, Sme2.5_01433.1_g00001.1,
Sme2.5_09935.1_g00001.1, Sme2.5_02700.1_g00001.1, Sme2.5_01675.1_g00003.1, Sme2.5_06357.1_g00005.1, Sme2.5_00054.1_g00001.1, Sme2.5_15900.1_g00003.1, Sme2.5_06302.1_g00003.1, Sme2.5_00543.1_g00002.1, Sme2.5_00648.1_g00006.1, Sme2.5_00643.1_g00010.1, Sme2.5_00164.1_g00002.1, Sme2.5_09754.1_g00001.1, Sme2.5_01784.1_g00002.1, Sme2.5_01416.1_g00005.1, Sme2.5_21368.1_g00001.1, Sme2.5_01428.1_g00003.1, Sme2.5_00564.1_g00005.1, Sme2.5_05285.1_g00002.1, Sme2.5_00189.1_g00014.1, Sme2.5_02345.1_g00007.1, Sme2.5_01425.1_g00011.1, Sme2.5_15845.1_g00001.1, Sme2.5_07238.1_g00001.1, Sme2.5_00569.1_g00006.1, Sme2.5_10877.1_g00002.1,
Sme2.5_05311.1_g00001.1, Sme2.5_03425.1_g00005.1, Sme2.5_01690.1_g00004.1, Sme2.5_10428.1_g00005.1, Sme2.5_02883.1_g00001.1, Sme2.5_18012.1_g00002.1, Sme2.5_11639.1_g00001.1, Sme2.5_03831.1_g00001.1, Sme2.5_00143.1_g00017.1, Sme2.5_03569.1_g00005.1, Sme2.5_06512.1_g00002.1, Sme2.5_08786.1_g00002.1, Sme2.5_03379.1_g00003.1, Sme2.5_06188.1_g00003.1, Sme2.5_27027.1_g00001.1, Sme2.5_02527.1_g00006.1, Sme2.5_02658.1_g00013.1, Sme2.5_04888.1_g00005.1, Sme2.5_00759.1_g00006.1, Sme2.5_01950.1_g00001.1, Sme2.5_03002.1_g00005.1, Sme2.5_00218.1_g00009.1, Sme2.5_00858.1_g00010.1, Sme2.5_11281.1_g00002.1, Sme2.5_02790.1_g00006.1,
Sme2.5_06530.1_g00001.1, Sme2.5_01715.1_g00004.1, Sme2.5_01710.1_g00005.1, Sme2.5_06089.1_g00007.1, Sme2.5_00118.1_g00020.1, Sme2.5_15060.1_g00001.1, Sme2.5_10692.1_g00002.1, Sme2.5_04488.1_g00001.1, Sme2.5_02809.1_g00004.1, Sme2.5_03827.1_g00002.1, Sme2.5_09898.1_g00003.1, Sme2.5_05489.1_g00006.1, Sme2.5_02557.1_g00006.1, Sme2.5_07469.1_g00004.1, Sme2.5_03156.1_g00006.1, Sme2.5_02718.1_g00008.1, Sme2.5_11932.1_g00002.1, Sme2.5_00008.1_g00017.1, Sme2.5_00193.1_g00003.1, Sme2.5_08907.1_g00005.1, Sme2.5_04413.1_g00011.1, Sme2.5_05672.1_g00002.1, Sme2.5_08152.1_g00004.1, Sme2.5_22276.1_g00001.1, Sme2.5_03018.1_g00002.1,
Sme2.5_03839.1_g00004.1, Sme2.5_06322.1_g00003.1, Sme2.5_03286.1_g00005.1, Sme2.5_05925.1_g00004.1, Sme2.5_00034.1_g00008.1, Sme2.5_00714.1_g00017.1, Sme2.5_00768.1_g00012.1, Sme2.5_00007.1_g00017.1, Sme2.5_03409.1_g00001.1, Sme2.5_01670.1_g00006.1, Sme2.5_06872.1_g00002.1, Sme2.5_00717.1_g00004.1, Sme2.5_08190.1_g00004.1, Sme2.5_07220.1_g00003.1, Sme2.5_00828.1_g00010.1, Sme2.5_03270.1_g00003.1, Sme2.5_01659.1_g00004.1, Sme2.5_09536.1_g00002.1, Sme2.5_00057.1_g00019.1, Sme2.5_02273.1_g00003.1, Sme2.5_11229.1_g00001.1, Sme2.5_04153.1_g00002.1, Sme2.5_01483.1_g00006.1, Sme2.5_02603.1_g00002.1, Sme2.5_01390.1_g00005.1,
Sme2.5_04406.1_g00003.1, Sme2.5_06066.1_g00003.1, Sme2.5_20295.1_g00001.1, Sme2.5_02412.1_g00004.1, Sme2.5_00212.1_g00020.1, Sme2.5_32010.1_g00001.1, Sme2.5_09279.1_g00002.1, Sme2.5_03145.1_g00006.1, Sme2.5_10157.1_g00001.1, Sme2.5_05995.1_g00003.1, Sme2.5_04335.1_g00005.1, Sme2.5_17955.1_g00001.1, Sme2.5_02445.1_g00014.1, Sme2.5_01091.1_g00003.1, Sme2.5_11430.1_g00003.1, Sme2.5_03615.1_g00010.1, Sme2.5_00918.1_g00002.1, Sme2.5_05273.1_g00002.1, Sme2.5_00867.1_g00007.1, Sme2.5_04489.1_g00002.1, Sme2.5_00967.1_g00011.1, Sme2.5_01817.1_g00014.1, Sme2.5_00119.1_g00005.1, Sme2.5_02880.1_g00006.1, Sme2.5_08963.1_g00003.1,
Sme2.5_16069.1_g00001.1, Sme2.5_02790.1_g00011.1, Sme2.5_07438.1_g00005.1, Sme2.5_00921.1_g00005.1, Sme2.5_03632.1_g00004.1, Sme2.5_01048.1_g00004.1, Sme2.5_02707.1_g00001.1, Sme2.5_02217.1_g00007.1, Sme2.5_11855.1_g00003.1, Sme2.5_00505.1_g00009.1, Sme2.5_03527.1_g00005.1, Sme2.5_07679.1_g00002.1, Sme2.5_07203.1_g00001.1, Sme2.5_02591.1_g00003.1, Sme2.5_01174.1_g00012.1, Sme2.5_00012.1_g00008.1, Sme2.5_06222.1_g00002.1, Sme2.5_04245.1_g00006.1, Sme2.5_00099.1_g00021.1, Sme2.5_00760.1_g00002.1, Sme2.5_06832.1_g00002.1, Sme2.5_01620.1_g00006.1, Sme2.5_11295.1_g00001.1, Sme2.5_28734.1_g00001.1, Sme2.5_00377.1_g00009.1

Regulon: Sme2.5_01455.1_g00006.1 targets
